Glycerophospholipid metabolism in Aeromonas bestiarum
Subsystem of Aeromonas_bestiarum_S9_bc9_testmultiplegenomes (TheMEMOLab/SalmonMicrobialGenomeAtlas_SMGA), a genome-scale metabolic model of Aeromonas bestiarum. It holds 5 reactions and 5 genes.
The model file names no subsystems; reactions are grouped by the subsystem or pathway that their identifiers have in BiGG, VMH, KEGG or MetaCyc, so a group may be only a fragment of its pathway.

reaction | equation | compartment | EC | gene rule | PMID
sn Glycero 3 phosphocholine glycerophosphohydrolase | H2O + Sn-Glycero-3-phosphocholine → H+ + Glycerol 3-phosphate + Choline | cytosol | 3.1.4.2, 3.1.4.46 | Aeromonas_bestiarum_S9_bc9__testmultiplegenomes.RAST.CDS.274 | -
sn Glycerol 3 phosphate NAD plus 2 oxidoreductase | NAD+ + Glycerol 3-phosphate ⇌ H+ + NADH + Dihydroxyacetone phosphate | cytosol | 1.1.1.8, 1.1.1.94 | Aeromonas_bestiarum_S9_bc9__testmultiplegenomes.RAST.CDS.3405 | -
sn Glycerol 3 phosphate NADP plus 2 oxidoreductase | NADP+ + Glycerol 3-phosphate ⇌ H+ + NADPH + Dihydroxyacetone phosphate | cytosol | 1.1.1.94 | Aeromonas_bestiarum_S9_bc9__testmultiplegenomes.RAST.CDS.3405 | -
sn Glycerol 3 phosphate acceptor 2 oxidoreductase | H+ + FAD + Glycerol 3-phosphate ⇌ FADH2 + Dihydroxyacetone phosphate | cytosol | 1.1.5.3, 1.1.99.5 | Aeromonas_bestiarum_S9_bc9__testmultiplegenomes.RAST.CDS.1161 or Aeromonas_bestiarum_S9_bc9__testmultiplegenomes.RAST.CDS.1160 or Aeromonas_bestiarum_S9_bc9__testmultiplegenomes.RAST.CDS.1883 | -
sn Glycero 3 phosphoethanolamine glycerophosphohydrolase | H2O + Sn-Glycero-3-phosphoethanolamine → H+ + Glycerol 3-phosphate + Ethanolamine | cytosol | 3.1.4.2, 3.1.4.46 | Aeromonas_bestiarum_S9_bc9__testmultiplegenomes.RAST.CDS.274 | -